Organism: Bradyrhizobium stylosanthis. Proteins placed by automatic annotation (unreviewed entries).

Sub-pathway: succinate from succinyl-CoA (ligase route)
Step 1 of 1: succinate--CoA ligase (ADP-forming) (EC 6.2.1.5); succinate--CoA ligase (GDP-forming) (EC 6.2.1.4). Genes: sucD (FBZ96_1011245, A0A560EDH6)
  succinate + ATP + CoA = succinyl-CoA + ADP + phosphate [RHEA:17661]
  GTP + succinate + CoA = succinyl-CoA + GDP + phosphate [RHEA:22120]
Step 1 of 1: succinate--CoA ligase (ADP-forming) (EC 6.2.1.5); succinate--CoA ligase (GDP-forming) (EC 6.2.1.4); malate--CoA ligase (EC 6.2.1.9). Genes: sucC (FBZ96_1011243, A0A560EDK4)
  succinate + ATP + CoA = succinyl-CoA + ADP + phosphate [RHEA:17661]
  GTP + succinate + CoA = succinyl-CoA + GDP + phosphate [RHEA:22120]
  (S)-malate + ATP + CoA = (S)-malyl-CoA + ADP + phosphate [RHEA:26193]

Sub-pathway: fumarate from succinate (eukaryal route)
Step 1 of 1: succinate dehydrogenase (EC 1.3.5.1). Genes: FBZ96_1011176 (A0A560EDE3), FBZ96_1011177 (A0A560EDL0)
  a quinone + succinate = fumarate + a quinol [RHEA:40523]

Sub-pathway: (S)-malate from fumarate
Step 1 of 1: fumarate hydratase (EC 4.2.1.2). Genes: fumC (FBZ96_10564, A0A560DMP2), fumC (FBZ96_105552, A0A560DP35)
  (S)-malate = fumarate + H2O [RHEA:12460]

Sub-pathway: oxaloacetate from (S)-malate (quinone route)
Step 1 of 1: malate dehydrogenase (quinone) (EC 1.1.5.4). Genes: mqo (FBZ96_105550, A0A560DPA0)
  (S)-malate + a quinone = a quinol + oxaloacetate [RHEA:46012]

Sub-pathway: isocitrate from oxaloacetate
Step 1 of 2: citrate synthase (unknown stereospecificity) (EC 2.3.3.16); citrate (Si)-synthase (EC 2.3.3.1). Genes: FBZ96_11143 (A0A560D556), FBZ96_106200 (A0A560DJ70)
  oxaloacetate + acetyl-CoA + H2O = citrate + CoA + H(+) [RHEA:16845]
Step 1 of 2: citrate synthase (unknown stereospecificity) (EC 2.3.3.16); citrate (Si)-synthase (EC 2.3.3.1); 2-methylcitrate synthase (EC 2.3.3.5). Genes: FBZ96_106578 (A0A560DK84)
  oxaloacetate + acetyl-CoA + H2O = citrate + CoA + H(+) [RHEA:16845]
  propanoyl-CoA + oxaloacetate + H2O = (2S,3S)-2-methylcitrate + CoA + H(+) [RHEA:23780]
Step 2 of 2: aconitate hydratase (EC 4.2.1.3). Genes: FBZ96_103940 (A0A560DYG0)
  citrate = D-threo-isocitrate [RHEA:10336]
Step 2 of 2: aconitate hydratase (EC 4.2.1.3); 2-methylisocitrate dehydratase (EC 4.2.1.99). Genes: FBZ96_1011232 (A0A560EDE7)
  citrate = D-threo-isocitrate [RHEA:10336]
  (2S,3R)-3-hydroxybutane-1,2,3-tricarboxylate = 2-methyl-cis-aconitate + H2O [RHEA:17941]

Not placed at a step:
Other members. Genes: FBZ96_11142 (A0A560D558), FBZ96_104426 (A0A560DQU7), FBZ96_1011178 (A0A560EDA8)

Pathway: tricarboxylic acid cycle (carbohydrate metabolism) in Bradyrhizobium stylosanthis.
